Organism: Utricularia gibba
Source: MapMan bin assignment (PLAZA 5.0)

Polypeptide (17):
unitig_0.g2313, unitig_21.g20065, unitig_21.g20554, unitig_26.g9525, unitig_37.g12037, unitig_52.g17385, unitig_62.g23325, unitig_699.g19230, unitig_699.g19248, unitig_746.g26861, unitig_747.g21664, unitig_749.g13529, unitig_85.g27358, unitig_899.g14944, unitig_899.g15569, unitig_899.g15594, unitig_92.g28200

Receptor CrRLK1L chaperone (5):
unitig_578.g16465, unitig_62.g23167, unitig_699.g19595, unitig_8.g4599, unitig_8.g4950

MapMan bin: Phytohormone action > signalling peptides > CRP (cysteine-rich-peptide) category > RALF/RALFL-peptide activity
Identifier: 11.10.2.4
Parent bin: Phytohormone action > signalling peptides > CRP (cysteine-rich-peptide) category
Child terms with annotated genes: Phytohormone action > signalling peptides > CRP (cysteine-rich-peptide) category > RALF/RALFL-peptide activity > RALF/RALFL-precursor polypeptide (17); Phytohormone action > signalling peptides > CRP (cysteine-rich-peptide) category > RALF/RALFL-peptide activity > receptor CrRLK1L chaperone (LLG) (5)
